Organism: Blastococcus saxobsidens DD2, genome GCF_000284015.1 (Actinomycetota); 10 of 11 orthologous groups of one pathway present.

- IlvA, Threonine deaminase (COG1171; EC 4.3.1.19): BLASA_RS03640 (WP_014374657.1, 408 aa), BLASA_RS07535 (WP_166486504.1, 416 aa), BLASA_RS15595 (WP_014377157.1, 426 aa)
- IlvB, Acetolactate synthase large subunit (COG0028; EC 2.2.1.6): BLASA_RS01960 (WP_014374318.1, 516 aa), BLASA_RS04545 (WP_014374845.1, 512 aa), BLASA_RS13290 (WP_014376683.1, 549 aa), BLASA_RS13855 (WP_014376800.1, 598 aa), BLASA_RS17555 (WP_014377557.1, 629 aa)
- IlvH, Acetolactate synthase small subunit (COG0440; EC 2.2.1.6): BLASA_RS17550 (WP_014377556.1, 175 aa)
- IlvC, Ketol-acid reductoisomerase (COG0059; EC 1.1.1.86): BLASA_RS00900 (WP_014374105.1, 346 aa), BLASA_RS17545 (WP_014377555.1, 342 aa)
- IlvD, Dihydroxyacid dehydratase (COG0129; EC 4.2.1.9): BLASA_RS17565 (WP_014377559.1, 574 aa)
- LeuA, Isopropylmalate synthase (COG0119; EC 2.3.3.13): BLASA_RS02255 (WP_014374378.1, 577 aa), BLASA_RS17520 (WP_014377550.1, 526 aa), BLASA_RS22685 (WP_014378626.1, 311 aa)
- LeuC, 3-isopropylmalate dehydratase large subunit (COG0065; EC 4.2.1.33): BLASA_RS17465 (WP_014377542.1, 468 aa)
- LeuD, 3-isopropylmalate dehydratase small subunit (COG0066; EC 4.2.1.33): BLASA_RS17460 (WP_014377541.1, 199 aa)
- IlvE, Branched-chain amino acid aminotransferase (COG0115; EC 2.6.1.42): BLASA_RS17000 (WP_014377447.1, 382 aa), BLASA_RS20595 (WP_014378188.1, 282 aa)
- AspB, Alanine aminotransferase (COG0436; EC 2.6.1.2): BLASA_RS00255 (WP_014373978.1, 393 aa), BLASA_RS04320 (WP_041775601.1, 370 aa), BLASA_RS19820 (WP_014378022.1, 417 aa)
Not found in this genome: TyrB (COG1448)

Pathway or system: Isoleucine, leucine, valine biosynthesis.
